Pinene, camphor and geraniol degradation - Myxococcus faecalis
KEGG pathway mfae00907
Organism: Myxococcus faecalis (Prokaryotes > Bacteria > Myxococcota > Myxococcus)
Genes are placed on KEGG's reference pathway by orthology. The organism may not use every step.
Only part of this genome's gene assignments is listed here.
Class: Metabolism > Metabolism of terpenoids and polyketides

Reactions
  Geranoyl-CoA => 3-(4-Methylpent-3-en-1-yl)pent-2-enedioyl-CoA. ATP + Geranoyl-CoA + HCO3- <=> ADP + Orthophosphate + 3-(4-Methylpent-3-en-1-yl)pent-2-enedioyl-CoA (R03494, EC 6.4.1.5). Catalysed by geranyl-CoA carboxylase beta subunit: VZP55_10450.
  (2E)-5-Methylhexa-2,4-dienoyl-CoA => 3-Hydroxy-5-methylhex-4-enoyl-CoA. (2E)-5-Methylhexa-2,4-dienoyl-CoA + H2O <=> 3-Hydroxy-5-methylhex-4-enoyl-CoA (R08093, EC 4.2.1.17). Catalysed by enoyl-CoA hydratase: VZP55_08625; 3-hydroxyacyl-CoA dehydrogenase / enoyl-CoA hydratase / 3-hydroxybutyryl-CoA epimerase: fadJ (VZP55_22380).
  3-Hydroxy-5-methylhex-4-enoyl-CoA => 5-Methyl-3-oxo-4-hexenoyl-CoA. 3-Hydroxy-5-methylhex-4-enoyl-CoA + NAD+ <=> 5-Methyl-3-oxo-4-hexenoyl-CoA + NADH + H+ (R08094, EC 1.1.1.35). Catalysed by 3-hydroxyacyl-CoA dehydrogenase / enoyl-CoA hydratase / 3-hydroxybutyryl-CoA epimerase: fadJ.
  cis-2-Methyl-5-isopropylhexa-2,5-dienoyl-CoA => 3-Hydroxy-2,6-dimethyl-5-methylene-heptanoyl-CoA. cis-2-Methyl-5-isopropylhexa-2,5-dienoyl-CoA + H2O <=> 3-Hydroxy-2,6-dimethyl-5-methylene-heptanoyl-CoA (R06411, EC 4.2.1.17). Catalysed by enoyl-CoA hydratase: VZP55_08625; 3-hydroxyacyl-CoA dehydrogenase / enoyl-CoA hydratase / 3-hydroxybutyryl-CoA epimerase: fadJ.
  trans-2-Methyl-5-isopropylhexa-2,5-dienoyl-CoA => 3-Hydroxy-2,6-dimethyl-5-methylene-heptanoyl-CoA. trans-2-Methyl-5-isopropylhexa-2,5-dienoyl-CoA + H2O <=> 3-Hydroxy-2,6-dimethyl-5-methylene-heptanoyl-CoA (R06412, EC 4.2.1.17). Catalysed by enoyl-CoA hydratase: VZP55_08625; 3-hydroxyacyl-CoA dehydrogenase / enoyl-CoA hydratase / 3-hydroxybutyryl-CoA epimerase: fadJ.
  Links (R)-(+)-Citronellal and Citronellate. (R)-(+)-Citronellal + NAD+ + H2O <=> Citronellate + NADH + H+ (R08087, EC 1.2.1.-). Catalysed by citronellol/citronellal dehydrogenase: VZP55_10465; citronellol/citronellal dehydrogenase: VZP55_11895.
  Links (S)-(-)-Citronellal and Citronellate. (S)-(-)-Citronellal + NAD+ + H2O <=> Citronellate + NADH + H+ (R08096, EC 1.2.1.-). Catalysed by citronellol/citronellal dehydrogenase: VZP55_10465; citronellol/citronellal dehydrogenase: VZP55_11895.
  Links beta-Citronellol and (R)-(+)-Citronellal. beta-Citronellol + NAD+ <=> (R)-(+)-Citronellal + NADH + H+ (R10125, EC 1.1.1.-). Catalysed by citronellol/citronellal dehydrogenase: VZP55_10465; citronellol/citronellal dehydrogenase: VZP55_11895.
  Links (-)-Citronellol and (S)-(-)-Citronellal. (-)-Citronellol + NAD+ <=> (S)-(-)-Citronellal + NADH + H+ (R10126, EC 1.1.1.-). Catalysed by citronellol/citronellal dehydrogenase: VZP55_10465; citronellol/citronellal dehydrogenase: VZP55_11895.
